Organism: Coxiella burnetii Dugway 5J108-111, genome GCF_000017105.1 (Gammaproteobacteria); 1 of 6 orthologous groups of one pathway present.

- PckA, Phosphoenolpyruvate carboxykinase, ATP-dependent (COG1866; EC 4.1.1.49): CBUD_RS10905 (WP_011997467.1, 517 aa)
  oxaloacetate + ATP = phosphoenolpyruvate + ADP + CO2
Not found in this genome: PpsA (COG0574), PckG (COG1274), Fbp (COG0158), FbpC (COG3855), SuhB (COG0483)

Pathway or system: Gluconeogenesis.
